Glycerolipid metabolism - Agromyces archimandritae
KEGG pathway aarc00561
Organism: Agromyces archimandritae (Prokaryotes > Bacteria > Actinomycetota > Agromyces)
Genes are placed on KEGG's reference pathway by orthology. The organism may not use every step.
Class: Metabolism > Lipid metabolism

[Reactions]
* 1-Acyl-sn-glycerol 3-phosphate => Phosphatidate. Phosphatidate + CoA <=> 1-Acyl-sn-glycerol 3-phosphate + Acyl-CoA (R02241, EC 2.3.1.51). Catalysed by 1-acyl-sn-glycerol-3-phosphate acyltransferase: G127AT_01255, G127AT_02540.
* sn-Glycerol 3-phosphate => Glycerol. sn-Glycerol 3-phosphate + H2O <=> Glycerol + Orthophosphate (R00841, EC 3.1.3.21). Catalysed by glycerol-1-phosphatase: G127AT_01675.
* Glycerol => sn-Glycerol 3-phosphate. ATP + Glycerol <=> ADP + sn-Glycerol 3-phosphate (R00847, EC 2.7.1.30). Catalysed by glycerol kinase: glpK (G127AT_00500).
* 1,2-Diacyl-sn-glycerol => Phosphatidate. ATP + 1,2-Diacyl-sn-glycerol <=> ADP + Phosphatidate (R02240, EC 2.7.1.107). Catalysed by diacylglycerol kinase (ATP): G127AT_14355.
* Digalactosyl-diacylglycerol => 1,2-Diacyl-3-beta-D-galactosyl-sn-glycerol. Digalactosyl-diacylglycerol + H2O <=> 1,2-Diacyl-3-beta-D-galactosyl-sn-glycerol + D-Galactose (R04470, EC 3.2.1.22). Catalysed by alpha-galactosidase: G127AT_02795.
* Glycerone => Glycerone phosphate. Phosphoenolpyruvate + Glycerone <=> Pyruvate + Glycerone phosphate (R01012, EC 2.7.1.121). Catalysed by phosphoenolpyruvate---glycerone phosphotransferase subunit DhaK: dhaK (G127AT_00490), G127AT_05490; phosphoenolpyruvate---glycerone phosphotransferase subunit DhaL: dhaL (G127AT_00485).
* D-Glyceraldehyde <=> D-Glycerate. D-Glyceraldehyde + NAD+ + H2O <=> D-Glycerate + NADH + H+ (R01752, EC 1.2.1.3). Catalysed by aldehyde dehydrogenase (NAD+): G127AT_02330.
* D-Glycerate => 2-Phospho-D-glycerate. D-Glycerate + ATP <=> 2-Phospho-D-glycerate + ADP (R08572, EC 2.7.1.165). Catalysed by glycerate 2-kinase: G127AT_12635.
